# Glycerophospholipid metabolism - Thiomicrorhabdus lithotrophica
KEGG pathway tlh00564
Organism: Thiomicrorhabdus lithotrophica (Prokaryotes > Bacteria > other Gammaproteobacteria > Thiomicrorhabdus)
Derived from the reference map by orthology, which does not show that the pathway is active here.
Class: Metabolism > Lipid metabolism

## Phosphatidylethanolamine (PE) biosynthesis, PA => PS => PE (module M00093, complete in this genome)
(1) Phosphatidate => CDP-diacylglycerol. CTP + Phosphatidate <=> Diphosphate + CDP-diacylglycerol (R01799, EC 2.7.7.41). Catalysed by phosphatidate cytidylyltransferase: NR989_06025.
(2) CDP-diacylglycerol => Phosphatidylserine. CDP-diacylglycerol + L-Serine <=> CMP + Phosphatidylserine (R01800, EC 2.7.8.8). Catalysed by CDP-diacylglycerol---serine O-phosphatidyltransferase: pssA (NR989_08255).
(3) Phosphatidylserine => Phosphatidylethanolamine. Phosphatidylserine <=> Phosphatidylethanolamine + CO2 (R02055, EC 4.1.1.65). Catalysed by phosphatidylserine decarboxylase: asd (NR989_06805).

## Further reactions
- 1,2-Diacyl-sn-glycerol => Phosphatidate. ATP + 1,2-Diacyl-sn-glycerol <=> ADP + Phosphatidate (R02240, EC 2.7.1.107). Catalysed by diacylglycerol kinase (ATP): NR989_08930.
- Phosphatidylcholine => 1-Acyl-sn-glycero-3-phosphocholine. Phosphatidylcholine + H2O <=> 1-Acyl-sn-glycero-3-phosphocholine + Fatty acid (R01315, EC 3.1.1.4). Catalysed by phospholipase A1/A2: NR989_09845.
- Phosphatidylcholine => 2-Acyl-sn-glycero-3-phosphocholine. Phosphatidylcholine + H2O <=> 2-Acyl-sn-glycero-3-phosphocholine + Fatty acid (R01316, EC 3.1.1.32). Catalysed by phospholipase A1/A2: NR989_09845.
- sn-Glycerol 3-phosphate <=> Glycerone phosphate. sn-Glycerol 3-phosphate + NAD+ <=> Glycerone phosphate + NADH + H+ (R00842, EC 1.1.1.94). Catalysed by glycerol-3-phosphate dehydrogenase (NAD(P)+): NR989_10480.
- 1-Acyl-sn-glycerol 3-phosphate => Phosphatidate. Phosphatidate + CoA <=> 1-Acyl-sn-glycerol 3-phosphate + Acyl-CoA (R02241, EC 2.3.1.51). Catalysed by 1-acyl-sn-glycerol-3-phosphate acyltransferase: NR989_02160.
- sn-Glycerol 3-phosphate <=> Glycerone phosphate. sn-Glycerol 3-phosphate + NADP+ <=> Glycerone phosphate + NADPH + H+ (R00844, EC 1.1.1.94). Catalysed by glycerol-3-phosphate dehydrogenase (NAD(P)+): NR989_10480.
- sn-Glycerol 3-phosphate => 1-Acyl-sn-glycerol 3-phosphate. Acyl phosphate + sn-Glycerol 3-phosphate <=> 1-Acyl-sn-glycerol 3-phosphate + Orthophosphate (R12241, EC 2.3.1.275). Catalysed by acyl phosphate:glycerol-3-phosphate acyltransferase: plsY (NR989_09810).
- Phosphatidylserine => 2-Acyl-sn-glycero-3-phosphoserine. Phosphatidylserine + H2O <=> 2-Acyl-sn-glycero-3-phosphoserine + Fatty acid (R04034, EC 3.1.1.32). Catalysed by phospholipase A1/A2: NR989_09845.
- Phosphatidylethanolamine => 1-Acyl-sn-glycero-3-phosphoethanolamine. Phosphatidylethanolamine + H2O <=> 1-Acyl-sn-glycero-3-phosphoethanolamine + Fatty acid (R02053, EC 3.1.1.4). Catalysed by phospholipase A1/A2: NR989_09845.
- Phosphatidylethanolamine => 2-Acyl-sn-glycero-3-phosphoethanolamine. Phosphatidylethanolamine + H2O <=> 2-Acyl-sn-glycero-3-phosphoethanolamine + Fatty acid (R02054, EC 3.1.1.32). Catalysed by phospholipase A1/A2: NR989_09845.
- 2-Acyl-sn-glycero-3-phosphoethanolamine => Phosphatidylethanolamine. Acyl-[acyl-carrier protein] + 2-Acyl-sn-glycero-3-phosphoethanolamine <=> Acyl-carrier protein + Phosphatidylethanolamine (R04864, EC 2.3.1.40). Catalysed by acyl-[acyl-carrier-protein]-phospholipid O-acyltransferase / long-chain-fatty-acid--[acyl-carrier-protein] ligase: NR989_00360.
- CDP-diacylglycerol => Phosphatidylglycerophosphate. CDP-diacylglycerol + sn-Glycerol 3-phosphate <=> CMP + Phosphatidylglycerophosphate (R01801, EC 2.7.8.5). Catalysed by CDP-diacylglycerol---glycerol-3-phosphate 3-phosphatidyltransferase: pgsA (NR989_05255).
- Phosphatidylglycerophosphate => Phosphatidylglycerol. Phosphatidylglycerophosphate + H2O <=> Phosphatidylglycerol + Orthophosphate (R02029, EC 3.1.3.27). Catalysed by phosphatidylglycerophosphatase A: NR989_06795.
- Phosphatidylglycerol => Cardiolipin. 2 Phosphatidylglycerol <=> Cardiolipin + Glycerol (R07390, EC 2.7.8.-). Catalysed by cardiolipin synthase A/B: cls (NR989_10505).

## Modules complete in this genome
- Phosphatidylethanolamine (PE) biosynthesis, PA => PS => PE (M00093)
